Organism: Nonomuraea muscovyensis. Proteins placed by automatic annotation (unreviewed entries).

Member: glycerol-3-phosphate dehydrogenase [NAD(P)(+)] (EC 1.1.1.94); glycerol-3-phosphate dehydrogenase (NAD(+)) (EC 1.1.1.8). Genes: gpsA (FHU36_008113, A0A7X0F322)
  sn-glycerol 3-phosphate + NAD(+) = dihydroxyacetone phosphate + NADH + H(+) [RHEA:11092]
  sn-glycerol 3-phosphate + NADP(+) = dihydroxyacetone phosphate + NADPH + H(+) [RHEA:11096]

Pathway: glycerophospholipid metabolism (membrane lipid metabolism) in Nonomuraea muscovyensis.
